A KEGG organism pathway
Organism: Phyllopteryx taeniolatus (common seadragon) (Eukaryotes > Animals > Fishes > other Teleostei)
The steps and any description are KEGG's general ones. This genome's genes are matched to them by orthology.

Reactions:
* 2-Aminoethylphosphonate => CMP-2-aminoethylphosphonate. CTP + 2-Aminoethylphosphonate <=> Diphosphate + CMP-2-aminoethylphosphonate (R04247, EC 2.7.7.14). Catalysed by ethanolamine-phosphate cytidylyltransferase: 133466285, pcyt2 (133476467).
* CMP-2-aminoethylphosphonate => Diacylglyceryl-2-aminoethylphosphonate. CMP-2-aminoethylphosphonate + 1,2-Diacyl-sn-glycerol <=> CMP + Diacylglyceryl-2-aminoethylphosphonate (R04920, EC 2.7.8.1). Catalysed by ethanolaminephosphotransferase: selenoi (133467975); choline/ethanolamine phosphotransferase: cept1b (133483930).
* N-Trimethyl-2-aminoethylphosphonate => CMP-N-trimethyl-2-aminoethylphosphonate. CTP + N-Trimethyl-2-aminoethylphosphonate <=> Diphosphate + CMP-N-trimethyl-2-aminoethylphosphonate (R02590, EC 2.7.7.15). Catalysed by choline-phosphate cytidylyltransferase: pcyt1bb (133467331), pcyt1ba (133470157), pcyt1aa (133488547).
* CMP-N-trimethyl-2-aminoethylphosphonate => Diacylglyceryl-N-trimethyl-2-aminoethylphosphonate. CMP-N-trimethyl-2-aminoethylphosphonate + 1,2-Diacyl-sn-glycerol <=> CMP + Diacylglyceryl-N-trimethyl-2-aminoethylphosphonate (R04922, EC 2.7.8.2). Catalysed by diacylglycerol cholinephosphotransferase: chpt1 (133471763); choline/ethanolamine phosphotransferase: cept1b.

Name of this pathway: Phosphonate and phosphinate metabolism - Phyllopteryx taeniolatus (common seadragon)
KEGG pathway ptao00440
Class: Metabolism > Metabolism of other amino acids
